# Photosynthesis > photophosphorylation > photosystem II > repair and reassembly cycle > stabilizing factor (ELIP)

Organism: Vanilla planifolia
Source: MapMan bin assignment (PLAZA 5.0)

Genes assigned to this bin (1):
- HPP92_015636

Identifier: 1.1.1.4.3
Parent bin: Photosynthesis > photophosphorylation > photosystem II > repair and reassembly cycle
